Oxidative phosphorylation - Orrella daihaiensis
KEGG pathway odh00190
Organism: Orrella daihaiensis (Prokaryotes > Bacteria > Betaproteobacteria > Orrella)
Derived from the reference map by orthology, which does not show that the pathway is active here.
Only part of this genome's gene assignments is listed here.
Class: Metabolism > Energy metabolism

## Reactions
* Succinate + Quinone => Fumarate + Hydroquinone. Quinone + Succinate <=> Hydroquinone + Fumarate (R02164, EC 1.3.5.1). Catalysed by succinate dehydrogenase flavoprotein subunit: DHf2319_09255; succinate dehydrogenase iron-sulfur subunit: DHf2319_09250; succinate dehydrogenase cytochrome b subunit: sdhC (DHf2319_09265); succinate dehydrogenase membrane anchor subunit: sdhD (DHf2319_09260).
* Ubiquinone + NADH + H+ => Ubiquinol + NAD+. Ubiquinone + NADH + H+ + 4 H+ <=> Ubiquinol + NAD+ + 4 H+ (R11945, EC 7.1.1.2). Catalysed by NADH-quinone oxidoreductase subunit A: DHf2319_03790; NADH-quinone oxidoreductase subunit B: DHf2319_03795; NADH-quinone oxidoreductase subunit C: DHf2319_03800; NADH-quinone oxidoreductase subunit D: DHf2319_03805; NADH-quinone oxidoreductase subunit E: nuoE (DHf2319_03810); NADH-quinone oxidoreductase subunit F: nuoF (DHf2319_03815); NADH-quinone oxidoreductase subunit G: DHf2319_03820; NADH-quinone oxidoreductase subunit H: nuoH (DHf2319_03825); NADH-quinone oxidoreductase subunit I: nuoI (DHf2319_03830); NADH-quinone oxidoreductase subunit J: DHf2319_03835; NADH-quinone oxidoreductase subunit K: nuoK (DHf2319_03840); NADH-quinone oxidoreductase subunit L: nuoL (DHf2319_03845); NADH-quinone oxidoreductase subunit M: DHf2319_03850; NADH-quinone oxidoreductase subunit N: nuoN (DHf2319_03855).

## Other genes on the map
* ccoN (DHf2319_04780): cytochrome-c oxidase, cbb3-type subunit I [K00404; EC 7.1.1.9]
* ccoO (DHf2319_04785): cytochrome c oxidase cbb3-type subunit II [K00405]
* ccoP (DHf2319_04795): cytochrome c oxidase cbb3-type subunit III [K00406]
* petA (DHf2319_01420): ubiquinol-cytochrome c reductase iron-sulfur subunit [K00411; EC 7.1.1.8]
* DHf2319_05985: cytochrome ubiquinol oxidase subunit I [K00425; EC 7.1.1.7]
* DHf2319_09465: cytochrome ubiquinol oxidase subunit I [K00425; EC 7.1.1.7]
* DHf2319_05650: cytochrome d ubiquinol oxidase subunit II [K00426; EC 7.1.1.7]
* cydB (DHf2319_05990): cytochrome d ubiquinol oxidase subunit II [K00426; EC 7.1.1.7]
* cydB (DHf2319_09470): cytochrome d ubiquinol oxidase subunit II [K00426; EC 7.1.1.7]
* ppk1 (DHf2319_02725): polyphosphate kinase 1 [K00937; EC 2.7.4.1]
* ppa (DHf2319_09745): inorganic diphosphatase [K01507; EC 3.6.1.1]
* atpB (DHf2319_12545): F-type H+-transporting ATPase subunit a [K02108]
* atpE (DHf2319_12540): F-type H+-transporting ATPase subunit c [K02110]
* DHf2319_12525: F0F1 ATP synthase subunit alpha [K02111; EC 7.1.2.2, 7.2.2.1]
* atpD (DHf2319_12515): F0F1 ATP synthase subunit beta [K02112; EC 7.1.2.2, 7.2.2.1]
* DHf2319_12510: F0F1 ATP synthase subunit epsilon [K02114]
* atpG (DHf2319_12520): F-type H+-transporting ATPase subunit gamma [K02115]
* DHf2319_01220: protoheme IX farnesyltransferase [K02257; EC 2.5.1.141]
* DHf2319_01225: COX15/CtaA family protein [K02259; EC 1.17.99.9]
* ctaD (DHf2319_01255): cytochrome c oxidase subunit I [K02274; EC 7.1.1.9]
* coxB (DHf2319_01260): cytochrome c oxidase subunit II [K02275; EC 7.1.1.9]
* DHf2319_01245: cytochrome c oxidase subunit 3 [K02276; EC 7.1.1.9]
* ppk2 (DHf2319_09520): polyphosphate kinase 2 [K22468; EC 2.7.4.34]
* ppk2 (DHf2319_10700): polyphosphate kinase 2 [K22468; EC 2.7.4.34]

## Modules complete in this genome
* Cytochrome c oxidase, cbb3-type (M00156)
* NADH:quinone oxidoreductase, prokaryotes (M00144)
* Succinate dehydrogenase, prokaryotes (M00149)
* Cytochrome bc1 complex respiratory unit (M00151)
* Cytochrome c oxidase, prokaryotes (M00155)
* F-type ATPase, prokaryotes and chloroplasts (M00157)
